Polypeptide chain elongation in Chelydra serpentina

Class: Protein biosynthesis. Proteins placed by automatic annotation (unreviewed entries).

Member: protein-synthesizing GTPase (EC 3.6.5.3). Genes: GFM1 (A0A8C3RIL0)
  GTP + H2O = GDP + phosphate + H(+) [RHEA:19669]
